L-lysine biosynthesis via DAP pathway in Campylobacter mucosalis CCUG 21559

Class: Amino-acid biosynthesis. Proteins placed by automatic annotation (unreviewed entries).

Sub-pathway: (S)-tetrahydrodipicolinate from L-aspartate
Step 1 of 4: aspartate kinase (EC 2.7.2.4). Genes: lysC (CMUC_1427, A0A6G5QHQ5)
  L-aspartate + ATP = 4-phospho-L-aspartate + ADP [RHEA:23776]
Step 2 of 4: aspartate-semialdehyde dehydrogenase (EC 1.2.1.11). Genes: asd (CMUC_0821, A0A6G5QGI7)
  L-aspartate 4-semialdehyde + phosphate + NADP(+) = 4-phospho-L-aspartate + NADPH + H(+) [RHEA:24284]
Step 3 of 4: 4-hydroxy-tetrahydrodipicolinate synthase (EC 4.3.3.7). Genes: dapA (CMUC_1338, A0A6G5QHJ8)
  L-aspartate 4-semialdehyde + pyruvate = (2S,4S)-4-hydroxy-2,3,4,5-tetrahydrodipicolinate + H2O + H(+) [RHEA:34171]
Step 4 of 4: 4-hydroxy-tetrahydrodipicolinate reductase (EC 1.17.1.8). Genes: dapB (CMUC_0129, A0A6G5QED3)
  (S)-2,3,4,5-tetrahydrodipicolinate + NAD(+) + H2O = (2S,4S)-4-hydroxy-2,3,4,5-tetrahydrodipicolinate + NADH + H(+) [RHEA:35323]
  (S)-2,3,4,5-tetrahydrodipicolinate + NADP(+) + H2O = (2S,4S)-4-hydroxy-2,3,4,5-tetrahydrodipicolinate + NADPH + H(+) [RHEA:35331]

Sub-pathway: LL-2,6-diaminopimelate from (S)-tetrahydrodipicolinate (succinylase route)
Step 3 of 3: succinyl-diaminopimelate desuccinylase (EC 3.5.1.18). Genes: dapE (CMUC_0947, A0A6G5QGV9)
  N-succinyl-(2S,6S)-2,6-diaminopimelate + H2O = (2S,6S)-2,6-diaminopimelate + succinate [RHEA:22608]

Sub-pathway: DL-2,6-diaminopimelate from LL-2,6-diaminopimelate
Step 1 of 1: diaminopimelate epimerase (EC 5.1.1.7). Genes: dapF (CMUC_0052, A0A6G5QDZ6)
  (2S,6S)-2,6-diaminopimelate = meso-2,6-diaminopimelate [RHEA:15393]

Sub-pathway: L-lysine from DL-2,6-diaminopimelate
Step 1 of 1: diaminopimelate decarboxylase (EC 4.1.1.20). Genes: lysA (CMUC_0167, A0A6G5QER0)
  meso-2,6-diaminopimelate + H(+) = L-lysine + CO2 [RHEA:15101]

Not placed at a step:
Other members. Genes: dapD (CMUC_1793, A0A6G5QIP7)
